Lactobacillus sp. WiKim39 strain WiKim39 (Tjmoutinho/Lactobacillus): D-Glutamine and D-glutamate metabolism
Organism: Companilactobacillus allii
3 reactions and 3 genes.
The model file names no subsystems; reactions are grouped by the subsystem or pathway that their identifiers have in BiGG, VMH, KEGG or MetaCyc, so a group may be only a fragment of its pathway.

1. glutamate racemase (rxn00193_c), EC 5.1.1.3
   L-Glutamate <=> D-Glutamate  (cytosol)
   Genes: 1847728_._3_._peg_._19 or 1847728_._3_._peg_._1501

2. UDP-N-acetylmuramoyl-L-alanine:D-glutamate ligase(ADP-forming) (rxn02008_c), EC 6.3.2.9
   ATP + D-Glutamate + UDP-N-acetylmuramoyl-L-alanine => ADP + Phosphate + H+ + UDP-N-acetylmuramoyl-L-alanyl-D-glutamate  (cytosol)
   Genes: 1847728_._3_._peg_._2228

3. UDP-N-acetylmuramate:L-alanine ligase (ADP-forming) (rxn02286_c), EC 6.3.2.8
   ATP + L-Alanine + UDP-MurNAc => ADP + Phosphate + H+ + UDP-N-acetylmuramoyl-L-alanine  (cytosol)

Genes: 1847728_._3_._peg_._2228, 1847728_._3_._peg_._19, 1847728_._3_._peg_._1501